GMP biosynthesis in Martinezella hainanensis

Class: Purine metabolism. Proteins placed by automatic annotation (unreviewed entries).

Sub-pathway: GMP from XMP (L-Gln route)
Step 1 of 1: GMP synthase (glutamine-hydrolyzing) (EC 6.3.5.2). Genes: guaA (GA0061100_11637, A0A1C3WE33)
  XMP + L-glutamine + ATP + H2O = GMP + L-glutamate + AMP + diphosphate + 2 H(+) [RHEA:11680]
